# Peptidoglycan biosynthesis - Aliivibrio wodanis
KEGG pathway awd00550
Organism: Aliivibrio wodanis (Prokaryotes > Bacteria > other Gammaproteobacteria > Aliivibrio)
Projected from a reference pathway through KEGG orthologs, so not all of it need apply to this organism.
Class: Metabolism > Glycan biosynthesis and metabolism

## Reactions
  UDP-N-acetyl-alpha-D-glucosamine => UDP-N-acetyl-3-(1-carboxyvinyl)-D-glucosamine. Phosphoenolpyruvate + UDP-N-acetyl-alpha-D-glucosamine <=> UDP-N-acetyl-3-(1-carboxyvinyl)-D-glucosamine + Orthophosphate (R00660, EC 2.5.1.7). Catalysed by UDP-N-acetylglucosamine 1-carboxyvinyltransferase: murA (AWOD_I_2284).
  UDP-N-acetyl-3-(1-carboxyvinyl)-D-glucosamine => UDP-N-acetylmuramate. UDP-N-acetylmuramate + NAD+ <=> UDP-N-acetyl-3-(1-carboxyvinyl)-D-glucosamine + NADH + H+ (R03191, EC 1.3.1.98). Catalysed by UDP-N-acetylmuramate dehydrogenase: murB (AWOD_I_2511).
  UDP-N-acetylmuramate => UDP-N-acetylmuramoyl-L-alanine. ATP + UDP-N-acetylmuramate + L-Alanine <=> ADP + Orthophosphate + UDP-N-acetylmuramoyl-L-alanine (R03193, EC 6.3.2.8). Catalysed by UDP-N-acetylmuramate--alanine ligase: murC (AWOD_I_0398).
  UDP-N-acetylmuramoyl-L-alanine => UDP-N-acetylmuramoyl-L-alanyl-D-glutamate. ATP + UDP-N-acetylmuramoyl-L-alanine + D-Glutamate <=> ADP + Orthophosphate + UDP-N-acetylmuramoyl-L-alanyl-D-glutamate (R02783, EC 6.3.2.9). Catalysed by UDP-N-acetylmuramoylalanine--D-glutamate ligase: murD (AWOD_I_0395).
  UDP-N-acetylmuramoyl-L-alanyl-gamma-D-glutamyl-L-lysine + D-Alanyl-D-alanine => UDPMurNAc(oyl-L-Ala-D-gamma-Glu-L-Lys-D-Ala-D-Ala). ATP + UDP-N-acetylmuramoyl-L-alanyl-gamma-D-glutamyl-L-lysine + D-Alanyl-D-alanine <=> ADP + Orthophosphate + UDPMurNAc(oyl-L-Ala-D-gamma-Glu-L-Lys-D-Ala-D-Ala) (R04573, EC 6.3.2.10). Catalysed by UDP-N-acetylmuramoyl-tripeptide--D-alanyl-D-alanine ligase: murF (AWOD_I_0393).
  UDPMurNAc(oyl-L-Ala-D-gamma-Glu-L-Lys-D-Ala-D-Ala) + di-trans,poly-cis-Undecaprenyl phosphate => MurAc(oyl-L-Ala-D-gamma-Glu-L-Lys-D-Ala-D-Ala)-diphospho-undecaprenol. UDPMurNAc(oyl-L-Ala-D-gamma-Glu-L-Lys-D-Ala-D-Ala) + di-trans,poly-cis-Undecaprenyl phosphate <=> UMP + MurAc(oyl-L-Ala-D-gamma-Glu-L-Lys-D-Ala-D-Ala)-diphospho-undecaprenol (R05629, EC 2.7.8.13). Catalysed by phospho-N-acetylmuramoyl-pentapeptide-transferase: mraY (AWOD_I_0394).
  MurAc(oyl-L-Ala-D-gamma-Glu-L-Lys-D-Ala-D-Ala)-diphospho-undecaprenol => Undecaprenyl-diphospho-N-acetylmuramoyl-(N-acetylglucosamine)-L-alanyl-gamma-D-glutamyl-L-lysyl-D-alanyl-D-alanine. MurAc(oyl-L-Ala-D-gamma-Glu-L-Lys-D-Ala-D-Ala)-diphospho-undecaprenol + UDP-N-acetyl-alpha-D-glucosamine <=> Undecaprenyl-diphospho-N-acetylmuramoyl-(N-acetylglucosamine)-L-alanyl-gamma-D-glutamyl-L-lysyl-D-alanyl-D-alanine + UDP (R05662, EC 2.4.1.227). Catalysed by UDP-N-acetylglucosamine--N-acetylmuramyl-(pentapeptide) pyrophosphoryl-undecaprenol N-acetylglucosamine transferase: murG (AWOD_I_0397).
  UDP-N-acetylmuramoyl-L-alanyl-D-glutamate => UDP-N-acetylmuramoyl-L-alanyl-gamma-D-glutamyl-meso-2,6-diaminopimelate. ATP + UDP-N-acetylmuramoyl-L-alanyl-D-glutamate + meso-2,6-Diaminoheptanedioate <=> ADP + Orthophosphate + UDP-N-acetylmuramoyl-L-alanyl-gamma-D-glutamyl-meso-2,6-diaminopimelate (R02788, EC 6.3.2.13). Catalysed by UDP-N-acetylmuramoyl-L-alanyl-D-glutamate--2,6-diaminopimelate ligase: murE (AWOD_I_0392).
  UDP-N-acetylmuramoyl-L-alanyl-gamma-D-glutamyl-meso-2,6-diaminopimelate + D-Alanyl-D-alanine => UDP-N-acetylmuramoyl-L-alanyl-D-glutamyl-6-carboxy-L-lysyl-D-alanyl-D-alanine. ATP + UDP-N-acetylmuramoyl-L-alanyl-gamma-D-glutamyl-meso-2,6-diaminopimelate + D-Alanyl-D-alanine <=> ADP + Orthophosphate + UDP-N-acetylmuramoyl-L-alanyl-D-glutamyl-6-carboxy-L-lysyl-D-alanyl-D-alanine (R04617, EC 6.3.2.10). Catalysed by UDP-N-acetylmuramoyl-tripeptide--D-alanyl-D-alanine ligase: murF.
  UDP-N-acetylmuramoyl-L-alanyl-D-glutamyl-6-carboxy-L-lysyl-D-alanyl-D-alanine + di-trans,poly-cis-Undecaprenyl phosphate => Undecaprenyl-diphospho-N-acetylmuramoyl-L-alanyl-D-glutamyl-meso-2,6-diaminopimeloyl-D-alanyl-D-alanine. UDP-N-acetylmuramoyl-L-alanyl-D-glutamyl-6-carboxy-L-lysyl-D-alanyl-D-alanine + di-trans,poly-cis-Undecaprenyl phosphate <=> UMP + Undecaprenyl-diphospho-N-acetylmuramoyl-L-alanyl-D-glutamyl-meso-2,6-diaminopimeloyl-D-alanyl-D-alanine (R05630, EC 2.7.8.13). Catalysed by phospho-N-acetylmuramoyl-pentapeptide-transferase: mraY.
  Undecaprenyl-diphospho-N-acetylmuramoyl-L-alanyl-D-glutamyl-meso-2,6-diaminopimeloyl-D-alanyl-D-alanine => Undecaprenyl-diphospho-N-acetylmuramoyl-(N-acetylglucosamine)-L-alanyl-D-glutamyl-meso-2,6-diaminopimeloyl-D-alanyl-D-alanine. Undecaprenyl-diphospho-N-acetylmuramoyl-L-alanyl-D-glutamyl-meso-2,6-diaminopimeloyl-D-alanyl-D-alanine + UDP-N-acetyl-alpha-D-glucosamine <=> Undecaprenyl-diphospho-N-acetylmuramoyl-(N-acetylglucosamine)-L-alanyl-D-glutamyl-meso-2,6-diaminopimeloyl-D-alanyl-D-alanine + UDP (R05032, EC 2.4.1.227). Catalysed by UDP-N-acetylglucosamine--N-acetylmuramyl-(pentapeptide) pyrophosphoryl-undecaprenol N-acetylglucosamine transferase: murG.
  UDP-N-acetyl-3-(1-carboxyvinyl)-D-glucosamine => UDP-N-acetylmuramate. UDP-N-acetylmuramate + NADP+ <=> UDP-N-acetyl-3-(1-carboxyvinyl)-D-glucosamine + NADPH + H+ (R03192, EC 1.3.1.98). Catalysed by UDP-N-acetylmuramate dehydrogenase: murB.
  D-Alanine <=> D-Alanyl-D-alanine. ATP + 2 D-Alanine <=> ADP + Orthophosphate + D-Alanyl-D-alanine (R01150, EC 6.3.2.4). Catalysed by D-alanine-D-alanine ligase: AWOD_II_0591, vtsA (AWOD_II_1018).
  trans,trans-Farnesyl diphosphate => di-trans,poly-cis-Undecaprenyl diphosphate. trans,trans-Farnesyl diphosphate + 8 Isopentenyl diphosphate <=> di-trans,poly-cis-Undecaprenyl diphosphate + 8 Diphosphate (R06447, EC 2.5.1.31). Catalysed by undecaprenyl diphosphate synthase: uppS (AWOD_I_2076).
  di-trans,poly-cis-Undecaprenyl diphosphate => di-trans,poly-cis-Undecaprenyl phosphate. di-trans,poly-cis-Undecaprenyl diphosphate + H2O <=> di-trans,poly-cis-Undecaprenyl phosphate + Orthophosphate (R05627, EC 3.6.1.27). Catalysed by undecaprenyl-diphosphatase: AWOD_I_0355.

## Other genes on the map
  ftsW (AWOD_I_0396): peptidoglycan glycosyltransferase [K03588; EC 2.4.99.28]
  mrcB (AWOD_I_0434): penicillin-binding protein transpeptidase [K05365; EC 2.4.99.28, 3.4.16.4]
  mrcA (AWOD_I_0302): penicillin-binding protein 1A [K05366; EC 2.4.99.28, 3.4.16.4]
  pbpC (AWOD_II_0437): penicillin-binding protein 1C [K05367; EC 2.4.99.28]
  mrdA (AWOD_I_0719): penicillin-binding protein 2 [K05515; EC 3.4.16.4]
  mrdB (AWOD_II_0538): peptidoglycan glycosyltransferase [K05837; EC 2.4.99.28]
  mrdB (AWOD_I_0718): peptidoglycan glycosyltransferase [K05837; EC 2.4.99.28]
  dacA (AWOD_I_0716): penicillin-binding protein 5 precursor (D-alanyl-D-alanin carboxypeptidase fraction A) [K07258; EC 3.4.16.4]
  dacB (AWOD_I_0468): D-alanyl-D-alanine carboxypeptidase [K07259; EC 3.4.16.4, 3.4.21.-]
